L-phenylalanine degradation in Nonomuraea dietziae

Class: Amino-acid degradation. Proteins placed by automatic annotation (unreviewed entries).

Other members. Genes: FHR33_006122 (A0A7W5VLR9)
